One subsystem of AGORA2 Aeromonas media ARB13, a genome-scale metabolic model of Aeromonas media ARB13, version 2.01: 34 reactions and 38 genes.

- H2O + Salicin 6-phosphate => 2-(Hydroxymethyl)phenol + D-Glucose 6-phosphate in the cytosol. 6-phospho-beta-glucosidase (EC 3.2.1.86), encoded by Aeromonas_media_ARB13__.RAST.CDS.1300. MetaNetX MNXR68225.
- D-Glucose 6-phosphate <=> beta-D-glucose 6-phosphate in the cytosol. alpha-D-Glucose 6-phosphate ketol-isomerase (EC 5.3.1.9), encoded by Aeromonas_media_ARB13__.RAST.CDS.394. MetaNetX MNXR69084.
- beta-D-glucose 6-phosphate <=> D-Fructose 6-phosphate in the cytosol. beta-D-Glucose 6-phosphate ketol-isomerase (EC 5.3.1.9), encoded by Aeromonas_media_ARB13__.RAST.CDS.394. MetaNetX MNXR82946.
- ATP + D-Fructose 6-phosphate => ADP + D-Fructose 1,6-bisphosphate + H+ in the cytosol. Phosphofructokinase (EC 2.7.1.11), encoded by Aeromonas_media_ARB13__.RAST.CDS.2851. MetaNetX MNXR102507.
- D-Fructose 1,6-bisphosphate <=> Dihydroxyacetone phosphate + Glyceraldehyde 3-phosphate in the cytosol. Fructose-Bisphosphate Aldolase (EC 4.1.2.13), encoded by Aeromonas_media_ARB13__.RAST.CDS.88. Rhea 14732; KEGG R01068; MetaNetX MNXR99459.
- Dihydroxyacetone phosphate <=> Glyceraldehyde 3-phosphate in the cytosol. Triose-Phosphate Isomerase (EC 5.3.1.1), encoded by Aeromonas_media_ARB13__.RAST.CDS.2850 or Aeromonas_media_ARB13__.RAST.CDS.789. KEGG R01015; MetaNetX MNXR104918.
- Glyceraldehyde 3-phosphate + NAD+ + phosphate <=> 3-Phospho-D-glyceroyl phosphate + H+ + NADH in the cytosol. Glyceraldehyde-3-Phosphate Dehydrogenase (EC 1.2.1.12, 1.2.1.59), encoded by Aeromonas_media_ARB13__.RAST.CDS.2117 or Aeromonas_media_ARB13__.RAST.CDS.60. Rhea 10303; KEGG R01061; MetaNetX MNXR100040.
- 3-Phospho-D-glyceroyl phosphate + H2O => 3-Phospho-D-glycerate + H+ + phosphate in the cytosol. Acylphosphatase (EC 3.6.1.7), encoded by Aeromonas_media_ARB13__.RAST.CDS.2803. KEGG R01515; MetaNetX MNXR95410.
- 3-Phospho-D-glycerate + ATP <=> 3-Phospho-D-glyceroyl phosphate + ADP in the cytosol. Phosphoglycerate Kinase (EC 2.7.2.3), encoded by Aeromonas_media_ARB13__.RAST.CDS.89. Rhea 14804; KEGG R01512; MetaNetX MNXR102538.
- Glyceraldehyde 3-phosphate + NADP+ + phosphate <=> 3-Phospho-D-glyceroyl phosphate + H+ + NADPH in the cytosol. D-Glyceraldehyde-3-phosphate:NADP+ oxidoreductase(phosphorylating) (EC 1.2.1.13, 1.2.1.59), encoded by Aeromonas_media_ARB13__.RAST.CDS.846. MetaNetX MNXR50925.
- D-Glycerate 2-phosphate <=> 3-Phospho-D-glycerate in the cytosol. Phosphoglycerate Mutase (EC 5.4.2.1, 5.4.2.11, 5.4.2.12), encoded by Aeromonas_media_ARB13__.RAST.CDS.2826 or Aeromonas_media_ARB13__.RAST.CDS.3897. Rhea 15904; KEGG R01518; MetaNetX MNXR102547.
- D-Fructose 1,6-bisphosphate + H2O => D-Fructose 6-phosphate + phosphate in the cytosol. Fructose-Bisphosphatase (EC 3.1.3.11), encoded by Aeromonas_media_ARB13__.RAST.CDS.1991 or Aeromonas_media_ARB13__.RAST.CDS.2071. MetaNetX MNXR99465.
- D-Glucose 6-phosphate <=> D-Fructose 6-phosphate in the cytosol. Glucose-6-Phosphate Isomerase (EC 5.3.1.9), encoded by Aeromonas_media_ARB13__.RAST.CDS.394. MetaNetX MNXR102535.
- D-Glucose 1-phosphate <=> D-Glucose 6-phosphate in the cytosol. Phosphoglucomutase (EC 5.4.2.2, 5.4.2.5, 5.4.2.8), encoded by Aeromonas_media_ARB13__.RAST.CDS.2555. KEGG R08639; MetaNetX MNXR102548.
- H2O + Salicin 6-phosphate => 2-(Hydroxymethyl)phenol + beta-D-glucose 6-phosphate in the cytosol. Salicin 6 phosphate glucohydrolase (EC 3.2.1.86), encoded by Aeromonas_media_ARB13__.RAST.CDS.2953 or Aeromonas_media_ARB13__.RAST.CDS.1300. MetaNetX MNXR54928.
- Arbutin 6-phosphate + H2O => D-Glucose 6-phosphate + Hydroquinone in the cytosol. Arbutin 6-phosphate glucohydrolase (EC 3.2.1.86), encoded by Aeromonas_media_ARB13__.RAST.CDS.1300. MetaNetX MNXR80352.
- Arbutin 6-phosphate + H2O => beta-D-glucose 6-phosphate + Hydroquinone in the cytosol. Arbutin 6-phosphate glucohydrolase (EC 3.2.1.86), encoded by Aeromonas_media_ARB13__.RAST.CDS.2953 or Aeromonas_media_ARB13__.RAST.CDS.1300. MetaNetX MNXR79708.
- Ethanol + NAD+ <=> Acetaldehyde + H+ + NADH in the cytosol. alcohol dehydrogenase (ethanol) (EC 1.1.1.1, 1.1.1.71), encoded by Aeromonas_media_ARB13__.RAST.CDS.2320 or Aeromonas_media_ARB13__.RAST.CDS.2584 or Aeromonas_media_ARB13__.RAST.CDS.945. Rhea 25293; KEGG R00754; MetaNetX MNXR95725.
- Acetaldehyde + H2O + NAD+ => Acetate + 2 H+ + NADH in the cytosol. Aldehyde Dehydrogenase (Acetaldehyde, NAD) (EC 1.2.1.3, 1.2.1.5), encoded by Aeromonas_media_ARB13__.RAST.CDS.3065 or Aeromonas_media_ARB13__.RAST.CDS.2240 or Aeromonas_media_ARB13__.RAST.CDS.2581. Rhea 25297; KEGG R00710; MetaNetX MNXR95749.
- Acetate + ATP + CoA => Acetyl-CoA + AMP + Diphosphate in the cytosol. Acetyl Coenzyme A Synthetase (EC 6.2.1.1), encoded by Aeromonas_media_ARB13__.RAST.CDS.828. Rhea 23179; KEGG R00235; MetaNetX MNXR95413.
- S-Acetyldihydrolipoamide + CoA <=> Acetyl-CoA + dihydrolipoamide in the cytosol. pyruvate dehydrogenase (dihydrolipoamide) reversible (EC 2.3.1.12), encoded by Aeromonas_media_ARB13__.RAST.CDS.250. MetaNetX MNXR55828.
- dihydrolipoamide + NAD+ => H+ + lipoamide + NADH in the cytosol. pyruvate dehydrogenase (dihydrolipoamide dehydrogenase) (EC 1.8.1.4), encoded by Aeromonas_media_ARB13__.RAST.CDS.249 or Aeromonas_media_ARB13__.RAST.CDS.249. MetaNetX MNXR55548.
- 6-Phospho-beta-D-glucosyl-(1,4)-D-glucose + H2O => D-Glucose 6-phosphate + D-glucose in the cytosol. 6-phospho-beta-glucosidase (EC 3.2.1.86), encoded by Aeromonas_media_ARB13__.RAST.CDS.1300. MetaNetX MNXR93692.
- beta D-glucose <=> D-glucose in the cytosol. aldose 1-epimerase (glucose), reversible (EC 5.1.3.3), encoded by Aeromonas_media_ARB13__.RAST.CDS.61 or Aeromonas_media_ARB13__.RAST.CDS.3846 or Aeromonas_media_ARB13__.RAST.CDS.278. MetaNetX MNXR93728.
- ATP + D-glucose => ADP + D-Glucose 6-phosphate + H+ in the cytosol. Hexokinase (D-Glucose:ATP) (EC 2.7.1.1, 2.7.1.2), encoded by Aeromonas_media_ARB13__.RAST.CDS.2424. Rhea 17828; KEGG R00299; MetaNetX MNXR100612.
- D-Glycerate 2-phosphate <=> H2O + Phosphoenolpyruvate in the cytosol. Enolase (EC 4.2.1.11), encoded by Aeromonas_media_ARB13__.RAST.CDS.2900. Rhea 10167; KEGG R00658; MetaNetX MNXR97932.
- ADP + H+ + Phosphoenolpyruvate => ATP + Pyruvate in the cytosol. Pyruvate Kinase (EC 2.7.1.40), encoded by Aeromonas_media_ARB13__.RAST.CDS.3161 or Aeromonas_media_ARB13__.RAST.CDS.2422. Rhea 18160; KEGG R00200; MetaNetX MNXR103371.
- L-lactate + NAD+ <=> H+ + NADH + Pyruvate in the cytosol. L-Lactate Dehydrogenase (EC 1.1.1.27), no gene assigned. Rhea 23447; KEGG R00703; MetaNetX MNXR101040.
- ATP + H2O + Pyruvate => AMP + 2 H+ + Phosphoenolpyruvate + phosphate in the cytosol. phosphoenolpyruvate synthase (EC 2.7.9.2), encoded by Aeromonas_media_ARB13__.RAST.CDS.1011. MetaNetX MNXR4414.
- ATP + D-Fructose 1-phosphate => ADP + D-Fructose 1,6-bisphosphate + H+ in the cytosol. fructose-1-phosphate kinase (EC 2.7.1.56), encoded by unknown gene and Aeromonas_media_ARB13__.RAST.CDS.2706. MetaNetX MNXR2301.
- ATP + D-Glucose 1-phosphate + H+ => ADP alpha-D-glucoside(2-) + Diphosphate in the cytosol. glucose-1-phosphate adenylyltransferase (EC 2.7.7.27), encoded by (Aeromonas_media_ARB13__.RAST.CDS.3129 or Aeromonas_media_ARB13__.RAST.CDS.1734 or Aeromonas_media_ARB13__.RAST.CDS.184) and unknown gene. MetaNetX MNXR33815.
- ATP + beta D-glucose => ADP + beta-D-glucose 6-phosphate + H+ in the cytosol. ATPD-glucose 6-phosphotransferase (EC 2.7.1.1), encoded by Aeromonas_media_ARB13__.RAST.CDS.2424. MetaNetX MNXR5673.
- ATP + D-Tagatose 6-phosphate => ADP + H+ + D-Tagatose 1,6-biphosphate in the cytosol. Phosphofructokinase (EC 2.7.1.11), encoded by (unknown gene and Aeromonas_media_ARB13__.RAST.CDS.2706) or Aeromonas_media_ARB13__.RAST.CDS.2851. MetaNetX MNXR4173.
- D-Glyceraldehyde + H2O + NAD+ <=> D-glycerate + 2 H+ + NADH in the cytosol. D-Glyceraldehyde:NAD+ Oxidoreductase Ec:1.2.1.3, encoded by Aeromonas_media_ARB13__.RAST.CDS.3065 or Aeromonas_media_ARB13__.RAST.CDS.2240 or Aeromonas_media_ARB13__.RAST.CDS.2581. MetaNetX MNXR2740.

Genes: Aeromonas_media_ARB13__.RAST.CDS.1300, Aeromonas_media_ARB13__.RAST.CDS.2953, Aeromonas_media_ARB13__.RAST.CDS.828, Aeromonas_media_ARB13__.RAST.CDS.2803, Aeromonas_media_ARB13__.RAST.CDS.2320, Aeromonas_media_ARB13__.RAST.CDS.2584, Aeromonas_media_ARB13__.RAST.CDS.945, Aeromonas_media_ARB13__.RAST.CDS.3065, Aeromonas_media_ARB13__.RAST.CDS.2240, Aeromonas_media_ARB13__.RAST.CDS.2581, Aeromonas_media_ARB13__.RAST.CDS.2900, Aeromonas_media_ARB13__.RAST.CDS.88, Aeromonas_media_ARB13__.RAST.CDS.1991, Aeromonas_media_ARB13__.RAST.CDS.2071, Aeromonas_media_ARB13__.RAST.CDS.2706, Aeromonas_media_ARB13__.RAST.CDS.394, Aeromonas_media_ARB13__.RAST.CDS.61, Aeromonas_media_ARB13__.RAST.CDS.3846, Aeromonas_media_ARB13__.RAST.CDS.278, Aeromonas_media_ARB13__.RAST.CDS.2117, Aeromonas_media_ARB13__.RAST.CDS.60, Aeromonas_media_ARB13__.RAST.CDS.846, Aeromonas_media_ARB13__.RAST.CDS.3129, Aeromonas_media_ARB13__.RAST.CDS.1734, Aeromonas_media_ARB13__.RAST.CDS.184, Aeromonas_media_ARB13__.RAST.CDS.2424, Aeromonas_media_ARB13__.RAST.CDS.250, Aeromonas_media_ARB13__.RAST.CDS.249, Aeromonas_media_ARB13__.RAST.CDS.2851, Aeromonas_media_ARB13__.RAST.CDS.89, Aeromonas_media_ARB13__.RAST.CDS.2826, Aeromonas_media_ARB13__.RAST.CDS.3897, Aeromonas_media_ARB13__.RAST.CDS.2555, Aeromonas_media_ARB13__.RAST.CDS.1011, Aeromonas_media_ARB13__.RAST.CDS.3161, Aeromonas_media_ARB13__.RAST.CDS.2422, Aeromonas_media_ARB13__.RAST.CDS.2850, Aeromonas_media_ARB13__.RAST.CDS.789

Subsystem: Glycolysis/gluconeogenesis